TCA cycle in Polymorphobacter megasporae PAMC 29362

Genome GCF_018982885.2 (Alphaproteobacteria); 11 of 16 orthologous groups present.

- GltA, Citrate synthase (COG0372; EC 2.3.3.16): KTC28_RS12735 (WP_216707537.1, 427 aa)
  oxaloacetate + acetyl-CoA + H2O = citrate + CoA + H(+)
- AcnA, Aconitase A (COG1048; EC 4.2.1.3): KTC28_RS09025 (WP_255602389.1, 902 aa)
  citrate = D-threo-isocitrate
- Icd, Isocitrate dehydrogenase (COG0538; EC 1.1.1.42): KTC28_RS14255 (WP_216707802.1, 408 aa)
  D-threo-isocitrate + NADP(+) = 2-oxoglutarate + CO2 + NADPH
- LeuB, Isocitrate dehydrogenase (COG0473; EC 1.1.1.42): KTC28_RS00600 (WP_216708945.1, 355 aa)
  D-threo-isocitrate + NADP(+) = 2-oxoglutarate + CO2 + NADPH
- SucA, 2-oxoglutarate dehydrogenase complex, dehydrogenase (E1) component (COG0567; EC 1.2.4.2): KTC28_RS15360 (WP_216708005.1, 950 aa)
  N(6)-[(R)-lipoyl]-L-lysyl-[protein] + 2-oxoglutarate + H(+) = N(6)-[(R)-S(8)-succinyldihydrolipoyl]-L-lysyl-[protein] + CO2
- SucD, Succinyl-CoA synthetase, alpha subunit (COG0074; EC 6.2.1.5): KTC28_RS15365 (WP_216708006.1, 291 aa), KTC28_RS21235 (WP_216711495.1, 903 aa)
  succinate + ATP + CoA = succinyl-CoA + ADP + phosphate
- SucC, Succinyl-CoA synthetase, beta subunit (COG0045; EC 6.2.1.5): KTC28_RS15370 (WP_216708007.1, 399 aa), KTC28_RS21240 (WP_223132329.1, 428 aa)
  succinate + ATP + CoA = succinyl-CoA + ADP + phosphate
- SdhA, Succinate dehydrogenase, flavoprotein subunit (COG1053; EC 1.3.5.1): KTC28_RS04635 (WP_216710056.1, 597 aa), KTC28_RS15415 (WP_216708015.1, 595 aa)
  a quinone + succinate = fumarate + a quinol
- SdhB/FrdB, Succinate dehydrogenase, Fe-S protein subunit (COG0479; EC 1.3.5.1): KTC28_RS04630 (WP_216710057.1, 261 aa), KTC28_RS15400 (WP_216708012.1, 261 aa)
  a quinone + succinate = fumarate + a quinol
- FumC, Fumarase hydratase, class II (COG0114; EC 4.2.1.2): KTC28_RS09205 (WP_216708625.1, 464 aa)
  (S)-malate = fumarate + H2O
- Mdh, Malate dehydrogenase (COG0039; EC 1.1.1.37): KTC28_RS15380 (WP_216708009.1, 320 aa)
  (S)-malate + NAD(+) = oxaloacetate + NADH + H(+)
Not found in this genome: AcnB (COG1049), IcdM (COG2838), TtdA (COG1951), FumA (COG1838), AllD (COG2055)
